# Biosynthesis of vancomycin group antibiotics - Nostocales cyanobacterium HT-58-2
KEGG pathway ncn01055
Organism: Nostocales cyanobacterium HT-58-2 (Prokaryotes > Bacteria > Cyanobacteriota > unclassified Nostocales)
Derived from the reference map by orthology, which does not show that the pathway is active here.
Class: Metabolism > Metabolism of terpenoids and polyketides

Reactions
- dTDP-glucose => dTDP-4-oxo-6-deoxy-D-glucose. dTDP-glucose <=> dTDP-4-oxo-6-deoxy-D-glucose + H2O (R06513, EC 4.2.1.46). Catalysed by dTDP-glucose 4,6-dehydratase: BZZ01_07000, BZZ01_10330, BZZ01_12165.
- (S)-4-Hydroxymandelate => 4-Hydroxyphenylglyoxylate. (S)-4-Hydroxymandelate + Oxygen <=> 4-Hydroxyphenylglyoxylate + Hydrogen peroxide (R06633, EC 1.1.3.46). Catalysed by 4-hydroxymandelate oxidase: BZZ01_30295.
